Carubv10027909m.g targets
Capsella rubella, PlantRegMap

Method: promoter motif matches that lie in conserved elements or pass the FunTFBS conservation filter

Targets with a functional binding site (FunTFBS) (24):
Carubv10022136m.g, Carubv10004180m.g, Carubv10028696m.g, Carubv10027041m.g, Carubv10011093m.g, Carubv10018153m.g, Carubv10017799m.g, Carubv10021488m.g, Carubv10002698m.g, Carubv10004345m.g, Carubv10013939m.g, Carubv10015654m.g, Carubv10011512m.g, Carubv10018215m.g, Carubv10014584m.g, Carubv10019677m.g, Carubv10007030m.g, Carubv10026518m.g, Carubv10010712m.g, Carubv10027608m.g, Carubv10021220m.g, Carubv10000914m.g, Carubv10023538m.g, Carubv10022602m.g

Targets with a motif in a conserved element (121):
Carubv10018595m.g, Carubv10006713m.g, Carubv10025812m.g, Carubv10028510m.g, Carubv10025908m.g, Carubv10004818m.g, Carubv10009918m.g, Carubv10027054m.g, Carubv10010472m.g, Carubv10015768m.g, Carubv10011600m.g, Carubv10027385m.g, Carubv10021126m.g, Carubv10000789m.g, Carubv10028033m.g, Carubv10018963m.g, Carubv10021977m.g, Carubv10024544m.g, Carubv10020468m.g, Carubv10022029m.g, Carubv10025488m.g, Carubv10027710m.g, Carubv10020599m.g, Carubv10023303m.g, Carubv10012378m.g,
Carubv10022921m.g, Carubv10000175m.g, Carubv10006258m.g, Carubv10020202m.g, Carubv10024064m.g, Carubv10011158m.g, Carubv10025804m.g, Carubv10007184m.g, Carubv10020122m.g, Carubv10026912m.g, Carubv10014592m.g, Carubv10021267m.g, Carubv10020679m.g, Carubv10005770m.g, Carubv10002631m.g, Carubv10028346m.g, Carubv10006589m.g, Carubv10022500m.g, Carubv10002657m.g, Carubv10008966m.g, Carubv10006410m.g, Carubv10005699m.g, Carubv10018060m.g, Carubv10017216m.g, Carubv10005867m.g,
Carubv10005790m.g, Carubv10024503m.g, Carubv10020648m.g, Carubv10025612m.g, Carubv10018592m.g, Carubv10026713m.g, Carubv10018586m.g, Carubv10007642m.g, Carubv10028237m.g, Carubv10022441m.g, Carubv10005051m.g, Carubv10009150m.g, Carubv10008194m.g, Carubv10024086m.g, Carubv10020867m.g, Carubv10001694m.g, Carubv10016861m.g, Carubv10009908m.g, Carubv10020602m.g, Carubv10016401m.g, Carubv10011614m.g, Carubv10026960m.g, Carubv10026233m.g, Carubv10009379m.g, Carubv10016005m.g,
Carubv10022916m.g, Carubv10001191m.g, Carubv10002255m.g, Carubv10007598m.g, Carubv10009165m.g, Carubv10023536m.g, Carubv10025220m.g, Carubv10026015m.g, Carubv10010262m.g, Carubv10001484m.g, Carubv10014332m.g, Carubv10023210m.g, Carubv10017196m.g, Carubv10003467m.g, Carubv10021838m.g, Carubv10026297m.g, Carubv10019163m.g, Carubv10016685m.g, Carubv10020559m.g, Carubv10020355m.g, Carubv10020909m.g, Carubv10001783m.g, Carubv10018717m.g, Carubv10016042m.g, Carubv10005004m.g,
Carubv10020884m.g, Carubv10010135m.g, Carubv10010147m.g, Carubv10026759m.g, Carubv10025941m.g, Carubv10011539m.g, Carubv10021725m.g, Carubv10011216m.g, Carubv10022005m.g, Carubv10014501m.g, Carubv10000319m.g, Carubv10026222m.g, Carubv10010835m.g, Carubv10000337m.g, Carubv10026295m.g, Carubv10026027m.g, Carubv10024785m.g, Carubv10019043m.g, Carubv10012618m.g, Carubv10012479m.g, Carubv10002593m.g
